Organism: Mus musculus (translated from human by orthology)

Regulation collected from pathway and interaction resources:
- Ar (Androgen receptor) regulates transcription of [this gene product] [HTRIdb; PMID 20610535]
- Foxp3 (Forkhead box protein P3) regulates transcription of [this gene product] [HTRIdb; PMID 20554955]

Target: Ypel2
Identifier: Q65Z95
Protein name: Protein yippee-like 2